MapMan bin: RNA biosynthesis > organelle machinery > RNA polymerase activities > plastid-encoded RNA polymerase (PEP) complex > essential co-factor components > component PAP9/FSD2
Species: Salvia bowleyana
Database: MapMan bin assignment (PLAZA 5.0)
Identifier: 15.6.1.2.2.9
Parent bin: RNA biosynthesis > organelle machinery > RNA polymerase activities > plastid-encoded RNA polymerase (PEP) complex > essential co-factor components

Genes assigned to this bin (1):
- SalBow3G1773
